Tricarboxylic acid cycle in Granulicella rosea

Class: Carbohydrate metabolism. Proteins placed by automatic annotation (unreviewed entries).

Sub-pathway: isocitrate from oxaloacetate
Step 1 of 2: citrate synthase (unknown stereospecificity) (EC 2.3.3.16); citrate (Si)-synthase (EC 2.3.3.1). Genes: SAMN05421770_11166 (A0A239MDJ3)
  oxaloacetate + acetyl-CoA + H2O = citrate + CoA + H(+) [RHEA:16845]
Step 2 of 2: aconitate hydratase (EC 4.2.1.3). Genes: SAMN05421770_101394 (A0A239DCV1)
  citrate = D-threo-isocitrate [RHEA:10336]

Sub-pathway: succinate from succinyl-CoA (ligase route)
Step 1 of 1: succinate--CoA ligase (ADP-forming) (EC 6.2.1.5); succinate--CoA ligase (GDP-forming) (EC 6.2.1.4). Genes: sucD (SAMN05421770_106189, A0A239L8Z5), sucC (SAMN05421770_106190, A0A239L936)
  succinate + ATP + CoA = succinyl-CoA + ADP + phosphate [RHEA:17661]
  GTP + succinate + CoA = succinyl-CoA + GDP + phosphate [RHEA:22120]
